# Protein homeostasis > ubiquitin-proteasome system > ubiquitin-fold protein conjugation > RUB/NEDD8 conjugation (neddylation) > RUB ligase E3 activities > RUB ligase E3 protein (DCN1)

Organism: Setaria viridis
Source: MapMan bin assignment (PLAZA 5.0)

Genes assigned to this bin (2):
- LOC117838672 (uncharacterized LOC117838672)
- LOC117853296 (uncharacterized LOC117853296)

Identifier: 19.2.2.3.4.2
Parent bin: Protein homeostasis > ubiquitin-proteasome system > ubiquitin-fold protein conjugation > RUB/NEDD8 conjugation (neddylation) > RUB ligase E3 activities
